DUMP biosynthesis in Aspergillus sydowii CBS 593.65

Class: Pyrimidine metabolism. Proteins placed by automatic annotation (unreviewed entries).

Sub-pathway: dUMP from dCTP (dUTP route)
Step 2 of 2: dUTP diphosphatase (EC 3.6.1.23). Genes: ASPSYDRAFT_618263 (A0A1L9TRX1)
  dUTP + H2O = dUMP + diphosphate + H(+) [RHEA:10248]
